Organism: Arthrobacter agilis. Proteins placed by automatic annotation (unreviewed entries).

Member: maltokinase (EC 2.7.1.175). Genes: glgB (CVO76_02370, A0A2L0UBJ8)
  D-maltose + ATP = alpha-maltose 1-phosphate + ADP + H(+) [RHEA:31915]
Other members. Genes: CVO76_12100 (A0A2L0UJH1)

Pathway: glycogen biosynthesis (glycan biosynthesis) in Arthrobacter agilis.
